D-glycero-D-manno-heptose 7-phosphate biosynthesis in Parvibaculum sedimenti

Class: Carbohydrate biosynthesis. Proteins placed by automatic annotation (unreviewed entries).

Sub-pathway: D-glycero-alpha-D-manno-heptose 7-phosphate and D-glycero-beta-D-manno-heptose 7-phosphate from sedoheptulose 7-phosphate
Step 1 of 1: D-sedoheptulose-7-phosphate isomerase (EC 5.3.1.28). Genes: gmhA (F2P47_06340, A0A6N6VHU3)
  2 D-sedoheptulose 7-phosphate = D-glycero-alpha-D-manno-heptose 7-phosphate + D-glycero-beta-D-manno-heptose 7-phosphate [RHEA:27489]
